DNA replication - Mycolicibacterium monacense
KEGG pathway mmon03030
Organism: Mycolicibacterium monacense (Prokaryotes > Bacteria > Actinomycetota > Mycolicibacterium)
Projected from a reference pathway through KEGG orthologs, so not all of it need apply to this organism.
Class: Genetic Information Processing > Replication and repair

Genes:
* EWR22_17020: DEDD exonuclease domain-containing protein [K02342; EC 2.7.7.7]
* EWR22_26465: DEDDh family exonuclease [K02342; EC 2.7.7.7]
* EWR22_16255: DNA polymerase III subunit alpha [K02337; EC 2.7.7.7]
* EWR22_26510: DNA polymerase III subunits gamma/tau [K02343; EC 2.7.7.7]
* EWR22_25905: DNA polymerase III subunit delta' [K02341; EC 2.7.7.7]
* holA (EWR22_18160): DNA polymerase III subunit delta [K02340; EC 2.7.7.7]
* EWR22_00010: DNA polymerase III subunit beta [K02338; EC 2.7.7.7]
* dnaB (EWR22_28830): replicative DNA helicase [K02314; EC 5.6.2.3]
* EWR22_17810: DNA primase [K02316; EC 2.7.7.101]
* ssb (EWR22_18660): single-stranded DNA-binding protein [K03111]
* ssb (EWR22_28845): single-stranded DNA-binding protein [K03111]
* EWR22_23505: ribonuclease HI [K03469; EC 3.1.26.4]
* EWR22_17295: bifunctional RNase H/acid phosphatase [K22316; EC 3.1.26.4, 3.1.3.73]
* EWR22_10015: ribonuclease HII [K03470; EC 3.1.26.4]
* polA (EWR22_15860): DNA polymerase I [K02335; EC 2.7.7.7]
* ligA (EWR22_09545): NAD-dependent DNA ligase LigA [K01972; EC 6.5.1.2]
